A KEGG organism pathway
Organism: Micrococcus luteus (Prokaryotes > Bacteria > Actinomycetota > Micrococcus)
Genes are placed on KEGG's reference pathway by orthology. The organism may not use every step.

## Reactions
* Propanoyl-CoA <=> Propenoyl-CoA. Propanoyl-CoA + Oxygen <=> Propenoyl-CoA + Hydrogen peroxide (R12356, EC 1.3.3.6). Catalysed by acyl-CoA oxidase: Mlut_11700.
* Propenoyl-CoA <=> 3-Hydroxypropionyl-CoA. 3-Hydroxypropionyl-CoA <=> Propenoyl-CoA + H2O (R03045, EC 4.2.1.17). Catalysed by enoyl-CoA hydratase: Mlut_02840.
* 3-Oxopropanoate => Acetyl-CoA. 3-Oxopropanoate + CoA + NAD+ <=> Acetyl-CoA + CO2 + NADH + H+ (R00705, EC 1.2.1.18, 1.2.1.27). Catalysed by malonate-semialdehyde dehydrogenase (acetylating) / methylmalonate-semialdehyde dehydrogenase: Mlut_01380, Mlut_02860.
* 3-Oxopropanoate => Acetyl-CoA. 3-Oxopropanoate + CoA + NADP+ <=> Acetyl-CoA + CO2 + NADPH + H+ (R00706, EC 1.2.1.18). Catalysed by malonate-semialdehyde dehydrogenase (acetylating) / methylmalonate-semialdehyde dehydrogenase: Mlut_01380, Mlut_02860.
* Propanoyl-CoA => (S)-Methylmalonyl-CoA. ATP + Propanoyl-CoA + HCO3- <=> ADP + Orthophosphate + (S)-Methylmalonyl-CoA (R01859, EC 6.4.1.3). Catalysed by acetyl-CoA/propionyl-CoA/long-chain acyl-CoA carboxylase, biotin carboxylase, biotin carboxyl carrier protein: Mlut_05670, Mlut_19240; propionyl-CoA/long-chain acyl-CoA carboxylase carboxyl transferase subunit: Mlut_05890.
* Oxaloacetate + Propanoyl-CoA <=> 2-Methylcitrate. 2-Methylcitrate + CoA <=> Propanoyl-CoA + Oxaloacetate + H2O (R00931, EC 2.3.3.5). Catalysed by 2-methylcitrate synthase: Mlut_14160.
* 2-Methylcitrate => (Z)-But-2-ene-1,2,3-tricarboxylate. 2-Methylcitrate <=> (Z)-But-2-ene-1,2,3-tricarboxylate + H2O (R04424, EC 4.2.1.79). Catalysed by 2-methylcitrate dehydratase: Mlut_14140.
* (Z)-But-2-ene-1,2,3-tricarboxylate <=> (2S,3R)-3-Hydroxybutane-1,2,3-tricarboxylate. (2S,3R)-3-Hydroxybutane-1,2,3-tricarboxylate <=> (Z)-But-2-ene-1,2,3-tricarboxylate + H2O (R04425, EC 4.2.1.99). Catalysed by aconitate hydratase A / 2-methylisocitrate dehydratase: Mlut_13040.
* (2S,3R)-3-Hydroxybutane-1,2,3-tricarboxylate <=> Succinate. (2S,3R)-3-Hydroxybutane-1,2,3-tricarboxylate <=> Pyruvate + Succinate (R00409, EC 4.1.3.30). Catalysed by isocitrate/methylisocitrate lyase: Mlut_02080; methylisocitrate lyase: Mlut_14150.
* Propanoyl-CoA <=> Propionyladenylate. Propionyladenylate + CoA <=> AMP + Propanoyl-CoA (R00926, EC 6.2.1.1, 6.2.1.17). Catalysed by acetyl-CoA synthetase: Mlut_02430, Mlut_02890, Mlut_18230, Mlut_20370; propionyl-CoA synthetase: Mlut_14120.
* Propionyladenylate <=> Propanoate. ATP + Propanoate <=> Diphosphate + Propionyladenylate (R01354, EC 6.2.1.1, 6.2.1.17). Catalysed by acetyl-CoA synthetase: Mlut_02430, Mlut_02890, Mlut_18230, Mlut_20370; propionyl-CoA synthetase: Mlut_14120.
* Propanoyl phosphate <=> Propanoyl-CoA. Propanoyl-CoA + Orthophosphate <=> Propanoyl phosphate + CoA (R00921, EC 2.3.1.8). Catalysed by phosphate acetyltransferase: Mlut_01780.
* Thiamin diphosphate + 2-Oxobutanoate => 2-(alpha-Hydroxypropyl)thiamine diphosphate. 2-Oxobutanoate + Thiamin diphosphate <=> 2-(alpha-Hydroxypropyl)thiamine diphosphate + CO2 (R10996, EC 1.2.4.4). Catalysed by 2-oxoisovalerate dehydrogenase E1 component subunit alpha: Mlut_06800, Mlut_17810; 2-oxoisovalerate dehydrogenase E1 component subunit beta: Mlut_06810, Mlut_17800.
* 2-(alpha-Hydroxypropyl)thiamine diphosphate + Enzyme N6-(lipoyl)lysine <=> Enzyme N6-(S-propyldihydrolipoyl)lysine + Thiamin diphosphate (R10997, EC 1.2.4.4). Catalysed by 2-oxoisovalerate dehydrogenase E1 component subunit alpha: Mlut_06800, Mlut_17810; 2-oxoisovalerate dehydrogenase E1 component subunit beta: Mlut_06810, Mlut_17800.
* Enzyme N6-(S-propyldihydrolipoyl)lysine => Enzyme N6-(dihydrolipoyl)lysine + Propanoyl-CoA. Propanoyl-CoA + Enzyme N6-(dihydrolipoyl)lysine <=> CoA + Enzyme N6-(S-propyldihydrolipoyl)lysine (R10998, EC 2.3.1.168). Catalysed by 2-oxoisovalerate dehydrogenase E2 component (dihydrolipoyl transacylase): Mlut_06820, Mlut_17790.
* Enzyme N6-(dihydrolipoyl)lysine => Enzyme N6-(lipoyl)lysine. Enzyme N6-(dihydrolipoyl)lysine + NAD+ <=> Enzyme N6-(lipoyl)lysine + NADH + H+ (R07618, EC 1.8.1.4). Catalysed by dihydrolipoyl dehydrogenase: Mlut_13320.
* Propanoate <=> Propanoyl phosphate. ATP + Propanoate <=> ADP + Propanoyl phosphate (R01353, EC 2.7.2.1). Catalysed by acetate kinase: Mlut_01770.
* beta-Alanine <=> 3-Oxopropanoate. beta-Alanine + 2-Oxoglutarate <=> 3-Oxopropanoate + L-Glutamate (R00908, EC 2.6.1.19). Catalysed by 4-aminobutyrate aminotransferase / (S)-3-amino-2-methylpropionate transaminase / 5-aminovalerate transaminase: Mlut_10360.
* Acetyl-CoA => Malonyl-CoA. ATP + Acetyl-CoA + HCO3- <=> ADP + Orthophosphate + Malonyl-CoA (R00742, EC 6.4.1.2). Catalysed by acetyl-CoA/propionyl-CoA/long-chain acyl-CoA carboxylase, biotin carboxylase, biotin carboxyl carrier protein: Mlut_05670, Mlut_19240.
* (S)-Methylmalonate semialdehyde => Propanoyl-CoA. (S)-Methylmalonate semialdehyde + CoA + NAD+ <=> Propanoyl-CoA + CO2 + NADH + H+ (R00935, EC 1.2.1.27). Catalysed by malonate-semialdehyde dehydrogenase (acetylating) / methylmalonate-semialdehyde dehydrogenase: Mlut_01380, Mlut_02860.
* Succinate <=> Succinyl-CoA. ATP + Succinate + CoA <=> ADP + Orthophosphate + Succinyl-CoA (R00405, EC 6.2.1.5). Catalysed by succinyl-CoA synthetase alpha subunit: Mlut_04280; succinyl-CoA synthetase beta subunit: Mlut_04270.
* 2-Hydroxybutanoic acid <=> 2-Oxobutanoate. 2-Hydroxybutanoic acid + NAD+ <=> 2-Oxobutanoate + NADH + H+ (R01000, EC 1.1.1.27). Catalysed by L-lactate dehydrogenase: Mlut_21510.

The pathway described above: Propanoate metabolism - Micrococcus luteus
KEGG pathway mlu00640
Class: Metabolism > Carbohydrate metabolism

## Modules complete in this genome
* Methylcitrate cycle (M00982)
